LPS lipid A biosynthesis in Arthrobacter echini

Class: Bacterial outer membrane biogenesis. Proteins placed by automatic annotation (unreviewed entries).

Member: glucosamine-1-phosphate N-acetyltransferase (EC 2.3.1.157); UDP-N-acetylglucosamine diphosphorylase (EC 2.7.7.23). Genes: glmU (E8P82_03205, A0A4S5E866), glmU (FQ377_08275, A0A5D0XR66)
  alpha-D-glucosamine 1-phosphate + acetyl-CoA = N-acetyl-alpha-D-glucosamine 1-phosphate + CoA + H(+) [RHEA:13725]
  N-acetyl-alpha-D-glucosamine 1-phosphate + UTP + H(+) = UDP-N-acetyl-alpha-D-glucosamine + diphosphate [RHEA:13509]
